Organism: Loktanella fryxellensis. Proteins placed by automatic annotation (unreviewed entries).

Sub-pathway: sulfite from sulfate
Step 1 of 3: sulfate adenylyltransferase (EC 2.7.7.4); adenylyl-sulfate kinase (EC 2.7.1.25). Genes: cysC (SAMN04488003_10857, A0A1H8D8P4)
  sulfate + ATP + H(+) = adenosine 5'-phosphosulfate + diphosphate [RHEA:18133]
  adenosine 5'-phosphosulfate + ATP = 3'-phosphoadenylyl sulfate + ADP + H(+) [RHEA:24152]

Pathway: hydrogen sulfide biosynthesis (sulfur metabolism) in Loktanella fryxellensis.
